A KEGG organism pathway
Organism: Neisseria zoodegmatis (Prokaryotes > Bacteria > Betaproteobacteria > Neisseria)
Projected from a reference pathway through KEGG orthologs, so not all of it need apply to this organism.

[Reactions]
1D-myo-Inositol 3-phosphate => myo-Inositol. 1D-myo-Inositol 3-phosphate + H2O <=> myo-Inositol + Orthophosphate (R01187, EC 3.1.3.25). Catalysed by myo-inositol-1(or 4)-monophosphatase: suhB_1 (SAMEA4504057_1934), suhB_2 (SAMEA4504057_2182).
Inositol 1-phosphate => myo-Inositol. Inositol 1-phosphate + H2O <=> myo-Inositol + Orthophosphate (R01185, EC 3.1.3.25). Catalysed by myo-inositol-1(or 4)-monophosphatase: suhB_1, suhB_2.
Glycerone phosphate => D-Glyceraldehyde 3-phosphate. D-Glyceraldehyde 3-phosphate <=> Glycerone phosphate (R01015, EC 5.3.1.1). Catalysed by triosephosphate isomerase (TIM): tpiA (SAMEA4504057_1044).
myo-Inositol 4-phosphate => myo-Inositol. myo-Inositol 4-phosphate + H2O <=> myo-Inositol + Orthophosphate (R01186, EC 3.1.3.25). Catalysed by myo-inositol-1(or 4)-monophosphatase: suhB_1, suhB_2.

This pathway is Inositol phosphate metabolism - Neisseria zoodegmatis.
KEGG pathway nzo00562
Class: Metabolism > Carbohydrate metabolism
